# Bacteroides ovatus BFG-224

Carbohydrate-active enzymes of this genome, by CAZy family (locus or protein name [GenBank protein]).
Taxonomy ID: 28116
Lineage: cellular organisms; Bacteria; Pseudomonadati; FCB group; Bacteroidota/Chlorobiota group; Bacteroidota; Bacteroidia; Bacteroidales; Bacteroidaceae; Bacteroides
Glycoside Hydrolases (GH) in 270 proteins; GlycosylTransferases (GT) in 95 proteins; Polysaccharide Lyases (PL) in 26 proteins; Carbohydrate Esterases (CE) in 30 proteins; Carbohydrate-Binding Modules (CBM) in 31 proteins

GH2
  NXV93_08770 [UVR45057.1]
  NXV93_05175 [UVR44409.1]
  NXV93_16125 [UVR41693.1]
  NXV93_03520 [UVR44118.1]
  NXV93_22565 [UVR42863.1]
  NXV93_06920 [UVR44725.1]
  NXV93_18255 [UVR42081.1]
  NXV93_23875 [UVR43095.1]
  NXV93_04560 [UVR44294.1]
  NXV93_20050 [UVR42413.1]
  NXV93_11255 [UVR45502.1]
  NXV93_12130 [UVR45660.1]
  NXV93_07865 [UVR44891.1]
  NXV93_04495 [UVR44282.1]
  NXV93_18355 [UVR42100.1]
  NXV93_18250 [UVR42080.1]
  NXV93_06880 [UVR44717.1]
  NXV93_13980 [UVR41308.1]
GH2+CBMnc
  NXV93_00465 [UVR43597.1]
GH3
  NXV93_05045 [UVR44385.1]
  NXV93_08245 [UVR44959.1]
  NXV93_08160 (BglX) [UVR44945.1]
  NXV93_03545 [UVR44121.1]
  NXV93_01430 [UVR43767.1]
  NXV93_06650 [UVR44674.1]
  NXV93_04605 [UVR44302.1]
  NXV93_04985 (BglX) [UVR44374.1]
  NXV93_05745 [UVR44509.1]
  NXV93_22865 [UVR42917.1]
  NXV93_08330 [UVR44974.1]
  NXV93_01055 (BglX) [UVR43699.1]
  NXV93_07610 (BglX) [UVR44844.1]
  NXV93_04555 [UVR44293.1]
  NXV93_03550 [UVR44122.1]
GH5
  NXV93_01050 [UVR43698.1]
  NXV93_04490 [UVR44281.1]
  NXV93_04575 [UVR44297.1]
  NXV93_01100 [UVR43707.1]
  NXV93_04465 [UVR45745.1]
  NXV93_04500 [UVR44283.1]
GH10
  NXV93_24000 [UVR43118.1]
  NXV93_08395 [UVR44986.1]
GH10+CBM4+CBM4+GH10
  NXV93_24015 [UVR43120.1]
GH13
  NXV93_19950 [UVR45832.1]
  NXV93_20000 [UVR42404.1]
GH15
  NXV93_01000 [UVR43694.1]
GH16
  NXV93_01690 [UVR43813.1]
  NXV93_05025 [UVR44381.1]
GH18
  NXV93_04710 [UVR44322.1]
  NXV93_17785 [UVR41991.1]
  NXV93_05890 [UVR44536.1]
  NXV93_10840 [UVR45421.1]
  NXV93_23905 [UVR43100.1]
  NXV93_17815 [UVR41996.1]
  NXV93_14445 [UVR41396.1]
  NXV93_10875 [UVR45428.1]
  NXV93_13330 [UVR41188.1]
  NXV93_13350 [UVR41192.1]
GH20
  NXV93_08730 [UVR45050.1]
  NXV93_12410 [UVR45709.1]
  NXV93_01095 [UVR43706.1]
  NXV93_21515 [UVR42675.1]
  NXV93_05910 [UVR44539.1]
  NXV93_23880 [UVR43096.1]
  NXV93_25335 [UVR43361.1]
  NXV93_12580 (fragment) [UVR41053.1]
  NXV93_16135 [UVR41695.1]
  NXV93_25330 [UVR43360.1]
  NXV93_16130 [UVR41694.1]
GH23
  NXV93_14980 [UVR41493.1]
  NXV93_13160 [UVR41154.1]
GH23+CBM50
  NXV93_10990 [UVR45450.1]
GH24
  NXV93_09975 [UVR45264.1]
GH25
  NXV93_15335 [UVR41553.1]
GH26
  NXV93_08250 [UVR44960.1]
GH27
  NXV93_01575 [UVR43794.1]
GH27+CBM35
  NXV93_01790 [UVR43830.1]
GH28
  NXV93_11640 [UVR45572.1]
  NXV93_11550 [UVR45557.1]
  NXV93_14680 [UVR41437.1]
  NXV93_09220 [UVR45134.1]
  NXV93_17895 [UVR42012.1]
  NXV93_11845 [UVR45605.1]
  NXV93_14630 [UVR41427.1]
  NXV93_11650 [UVR45574.1]
GH29
  NXV93_24775 [UVR43261.1]
  NXV93_24600 [UVR43228.1]
  NXV93_23870 [UVR43094.1]
GH30
  NXV93_08445 [UVR44996.1]
  NXV93_08400 [UVR44987.1]
  NXV93_06640 [UVR44672.1]
  NXV93_04680 [UVR44317.1]
GH31
  NXV93_08340 [UVR44976.1]
  NXV93_08355 [UVR45780.1]
  NXV93_10660 [UVR45389.1]
  NXV93_04105 [UVR44214.1]
  NXV93_04565 [UVR44295.1]
  NXV93_08660 [UVR45036.1]
  NXV93_10625 [UVR45382.1]
  NXV93_09335 [UVR45155.1]
  NXV93_05135 [UVR45750.1]
GH32
  NXV93_24450 [UVR43201.1]
  NXV93_24445 [UVR43200.1]
  NXV93_24480 [UVR43206.1]
GH33
  NXV93_22880 (fragment) [UVR42919.1]
  NXV93_22875 (fragment) [UVR45853.1]
  NXV93_22905 [UVR42924.1]
GH35
  NXV93_00340 [UVR43573.1]
  NXV93_05785 [UVR44517.1]
GH35+CBM32
  NXV93_08630 [UVR45030.1]
GH36
  NXV93_07315 [UVR44795.1]
  NXV93_06855 [UVR44712.1]
GH36+GH173
  NXV93_06850 [UVR44711.1]
GH38
  NXV93_11245 [UVR45500.1]
GH42
  NXV93_01060 [UVR43700.1]
  NXV93_11670 [UVR45577.1]
GH43
  NXV93_07875 [UVR44893.1]
  NXV93_08635 [UVR45031.1]
  NXV93_07575 [UVR44839.1]
  NXV93_05240 [UVR44421.1]
  NXV93_17880 [UVR42009.1]
  NXV93_01070 [UVR45713.1]
  NXV93_04190 [UVR45741.1]
  NXV93_05185 [UVR44411.1]
  NXV93_23995 [UVR43117.1]
  NXV93_08680 [UVR45040.1]
  NXV93_07870 [UVR44892.1]
  NXV93_04110 [UVR44215.1]
  NXV93_04995 [UVR44375.1]
  NXV93_10685 [UVR45790.1]
GH43+CBM6
  NXV93_08360 [UVR44979.1]
  NXV93_08420 [UVR44991.1]
GH43+CBM91
  NXV93_08365 [UVR44980.1]
  NXV93_08335 [UVR44975.1]
  NXV93_14810 [UVR41461.1]
  NXV93_04580 [UVR44298.1]
  NXV93_11940 [UVR45623.1]
  NXV93_08325 [UVR44973.1]
GH43+GH43+CBMnc
  NXV93_11665 [UVR45576.1]
GH50
  NXV93_00455 [UVR43596.1]
  NXV93_09320 [UVR45153.1]
  NXV93_00460 [UVR45872.1]
GH51
  NXV93_08640 [UVR45032.1]
  NXV93_15585 [UVR41595.1]
  NXV93_15545 [UVR41588.1]
  NXV93_05195 [UVR44413.1]
GH53
  NXV93_05730 [UVR44508.1]
  NXV93_13985 [UVR41309.1]
GH57
  NXV93_12250 [UVR45680.1]
GH66
  NXV93_05140 [UVR44403.1]
GH67
  NXV93_23990 [UVR43116.1]
GH73+CBM50
  NXV93_23320 [UVR42999.1]
GH76
  NXV93_07915 [UVR44900.1]
  NXV93_25950 [UVR43474.1]
  NXV93_07900 [UVR44898.1]
  NXV93_09385 [UVR45783.1]
  NXV93_06515 [UVR44648.1]
  NXV93_10630 [UVR45383.1]
  NXV93_09415 [UVR45168.1]
  NXV93_25955 [UVR43475.1]
GH78
  NXV93_05360 [UVR44443.1]
  NXV93_11265 [UVR45503.1]
  NXV93_04520 [UVR44287.1]
  NXV93_06885 [UVR44718.1]
  NXV93_18145 [UVR42059.1]
  NXV93_17890 [UVR42011.1]
GH78+GH33
  NXV93_17915 [UVR42016.1]
GH88
  NXV93_09815 [UVR45234.1]
  NXV93_05820 [UVR44523.1]
  NXV93_05120 [UVR44400.1]
  NXV93_13885 [UVR41290.1]
  NXV93_06975 [UVR44734.1]
  NXV93_14815 [UVR41462.1]
GH89
  NXV93_03295 [UVR44076.1]
  NXV93_10295 [UVR45321.1]
  NXV93_12590 [UVR41055.1]
  NXV93_16050 [UVR41680.1]
GH92
  NXV93_01705 [UVR43816.1]
  NXV93_10890 [UVR45431.1]
  NXV93_11365 [UVR45521.1]
  NXV93_25945 [UVR43473.1]
  NXV93_10665 [UVR45390.1]
  NXV93_17845 [UVR42002.1]
  NXV93_09395 [UVR45164.1]
  NXV93_11250 [UVR45501.1]
  NXV93_11370 [UVR45522.1]
  NXV93_09370 [UVR45160.1]
  NXV93_05330 [UVR44438.1]
  NXV93_10905 [UVR45791.1]
  NXV93_10885 [UVR45430.1]
  NXV93_07925 [UVR44902.1]
  NXV93_10670 [UVR45789.1]
GH95
  NXV93_08430 [UVR44993.1]
  NXV93_05875 [UVR44533.1]
  NXV93_17930 [UVR42019.1]
GH97
  NXV93_08810 [UVR45064.1]
  NXV93_10690 [UVR45392.1]
  NXV93_16070 [UVR41684.1]
  NXV93_14705 [UVR41442.1]
  NXV93_16055 [UVR41681.1]
  NXV93_01045 [UVR43697.1]
  NXV93_08645 [UVR45033.1]
  NXV93_08345 [UVR44977.1]
  NXV93_13605 [UVR41240.1]
  NXV93_20575 [UVR42506.1]
GH98+CBM35
  NXV93_08405 [UVR44988.1]
GH105
  NXV93_17925 [UVR42018.1]
  NXV93_04650 [UVR44311.1]
  NXV93_11910 [UVR45617.1]
  NXV93_11440 [UVR45536.1]
  NXV93_08690 [UVR45042.1]
  NXV93_03540 [UVR44120.1]
  NXV93_11755 [UVR45589.1]
  NXV93_11765 [UVR45591.1]
GH106
  NXV93_11275 (fragment) [UVR45792.1]
  NXV93_11635 [UVR45571.1]
  NXV93_18340 [UVR42097.1]
  NXV93_11280 (fragment) [UVR45505.1]
GH109
  NXV93_12145 [UVR45661.1]
  NXV93_12140 [UVR45797.1]
GH115
  NXV93_08410 [UVR44989.1]
  NXV93_08480 [UVR45003.1]
GH123
  NXV93_02270 [UVR43913.1]
GH125
  NXV93_06510 [UVR44647.1]
  NXV93_07930 [UVR45775.1]
  NXV93_09380 [UVR45162.1]
GH127
  NXV93_18135 [UVR42057.1]
GH130
  NXV93_04510 [UVR44285.1]
  NXV93_05955 [UVR44548.1]
  NXV93_17840 [UVR42001.1]
  NXV93_09375 [UVR45161.1]
  NXV93_11375 [UVR45523.1]
GH133
  NXV93_12240 [UVR45678.1]
GH137+GH2+CBM57+CBM97
  NXV93_18230 [UVR42076.1]
GH138
  NXV93_18225 [UVR42075.1]
GH139
  NXV93_18350 [UVR42099.1]
GH140
  NXV93_17920 [UVR42017.1]
  NXV93_04505 [UVR44284.1]
GH141
  NXV93_18140 [UVR42058.1]
  NXV93_15505 [UVR41581.1]
GH143+GH142
  NXV93_17885 [UVR42010.1]
GH144
  NXV93_05790 (fragment) [UVR44518.1]
  NXV93_08155 [UVR44944.1]
  NXV93_05795 (fragment) [UVR44519.1]
  NXV93_04990 [UVR45749.1]
GH146
  NXV93_15550 [UVR41589.1]
  NXV93_14730 [UVR41447.1]
GH147
  NXV93_00330 [UVR43571.1]
  NXV93_14005 [UVR41313.1]
GH154
  NXV93_08670 [UVR45038.1]
GH163
  NXV93_06720 [UVR44686.1]
  NXV93_17830 [UVR41999.1]
GH165
  NXV93_18180 [UVR42066.1]
  NXV93_18190 [UVR42068.1]
  NXV93_18175 [UVR42065.1]
GH171
  NXV93_26100 [UVR43502.1]
GH172
  NXV93_04460 [UVR44276.1]
GH173
  NXV93_06865 [UVR44714.1]
GH182
  NXV93_04135 [UVR44220.1]
GHnc
  NXV93_21750 [UVR42720.1]
  NXV93_03375 [UVR44092.1]
GT1
  NXV93_22800 [UVR42904.1]
  NXV93_15165 [UVR41524.1]
GT2
  NXV93_15725 [UVR41622.1]
  NXV93_10480 [UVR45355.1]
  NXV93_03840 (fragment) [UVR44173.1]
  NXV93_17325 [UVR41907.1]
  NXV93_20240 [UVR42447.1]
  NXV93_00040 [UVR45870.1]
  NXV93_15775 [UVR41631.1]
  NXV93_07190 [UVR44774.1]
  NXV93_03830 [UVR45736.1]
  NXV93_07125 [UVR44763.1]
  NXV93_08725 [UVR45049.1]
  NXV93_15690 [UVR41615.1]
  NXV93_04240 [UVR44236.1]
  NXV93_07135 [UVR44764.1]
  NXV93_15240 [UVR41538.1]
  NXV93_06730 [UVR44687.1]
  NXV93_22120 [UVR42783.1]
  NXV93_07110 [UVR44760.1]
  NXV93_17410 [UVR41923.1]
  NXV93_03880 [UVR44178.1]
  NXV93_03845 (fragment) [UVR45737.1]
  NXV93_17315 [UVR41905.1]
  NXV93_08515 [UVR45009.1]
  NXV93_13570 [UVR41234.1]
  NXV93_03805 [UVR44167.1]
  NXV93_07115 (fragment) [UVR44761.1]
  NXV93_15780 [UVR41632.1]
  NXV93_14085 [UVR41328.1]
  NXV93_17405 [UVR41922.1]
  NXV93_20960 [UVR42569.1]
GT3
  NXV93_21800 [UVR42729.1]
GT4
  NXV93_04230 [UVR44234.1]
  NXV93_15765 [UVR41630.1]
  NXV93_17400 [UVR41921.1]
  NXV93_15720 [UVR41621.1]
  NXV93_20185 [UVR42436.1]
  NXV93_14120 [UVR41335.1]
  NXV93_22085 [UVR42776.1]
  NXV93_20200 (fragment) [UVR42439.1]
  NXV93_20975 (fragment) [UVR42572.1]
  NXV93_15760 [UVR41629.1]
  NXV93_14090 [UVR41329.1]
  NXV93_22110 (fragment) [UVR42781.1]
  NXV93_03785 [UVR44163.1]
  NXV93_14125 [UVR41336.1]
  NXV93_12245 [UVR45679.1]
  NXV93_03790 [UVR44164.1]
  NXV93_20980 [UVR42573.1]
  NXV93_07070 [UVR44752.1]
  NXV93_07090 [UVR44756.1]
  NXV93_15200 (fragment) [UVR41531.1]
  NXV93_04235 [UVR44235.1]
  NXV93_20190 [UVR42437.1]
  NXV93_22105 (fragment) [UVR42780.1]
  NXV93_20165 [UVR42432.1]
  NXV93_03795 [UVR44165.1]
  NXV93_14110 [UVR41333.1]
  NXV93_17330 [UVR41908.1]
GT5
  NXV93_12265 (fragment) [UVR45682.1]
GT6
  NXV93_07145 [UVR44766.1]
GT8
  NXV93_03825 [UVR44171.1]
GT9
  NXV93_07075 [UVR44753.1]
GT11
  NXV93_14100 (fragment) [UVR41331.1]
  NXV93_14105 (fragment) [UVR41332.1]
  NXV93_07140 [UVR44765.1]
GT14
  NXV93_03810 [UVR44168.1]
  NXV93_03815 [UVR44169.1]
GT19
  NXV93_11015 (LpxB) [UVR45455.1]
GT20
  NXV93_00995 [UVR43693.1]
GT28
  NXV93_07505 (MurG) [UVR45767.1]
GT30
  NXV93_02250 [UVR43910.1]
GT32
  NXV93_03820 [UVR44170.1]
  NXV93_15745 [UVR41626.1]
GT35
  NXV93_21795 [UVR42728.1]
  NXV93_02480 (GlgP) [UVR43946.1]
GT51
  NXV93_14895 (PbpC) [UVR41478.1]
  NXV93_01490 [UVR43779.1]
  NXV93_17985 [UVR42029.1]
  NXV93_20120 [UVR42424.1]
  NXV93_16665 (MtgA) [UVR41792.1]
GT101
  NXV93_17340 [UVR41910.1]
GT119
  NXV93_09570 (RodA) [UVR45196.1]
  NXV93_07510 [UVR44830.1]
GT121
  NXV93_08035 [UVR44922.1]
GT129
  NXV93_03800 [UVR44166.1]
GTnc
  NXV93_07120 [UVR44762.1]
  NXV93_07205 [UVR44777.1]
  NXV93_20995 [UVR42576.1]
  NXV93_07065 [UVR44751.1]
  NXV93_22970 [UVR42935.1]
  NXV93_21000 [UVR42577.1]
  NXV93_04215 [UVR44231.1]
  NXV93_17350 [UVR41912.1]
PL1
  NXV93_09180 [UVR45127.1]
  NXV93_11465 [UVR45541.1]
  NXV93_11795 [UVR45596.1]
  NXV93_11460 [UVR45540.1]
  NXV93_11470 [UVR45542.1]
  NXV93_18365 [UVR42101.1]
  NXV93_11520 [UVR45551.1]
  NXV93_17870 [UVR42007.1]
  NXV93_11505 [UVR45548.1]
PL8
  NXV93_06985 [UVR44736.1]
  NXV93_06750 [UVR44691.1]
PL10
  NXV93_00525 (PelA) [UVR43609.1]
PL11
  NXV93_11735 [UVR45587.1]
  NXV93_11760 [UVR45590.1]
PL12
  NXV93_13905 [UVR41294.1]
  NXV93_13880 [UVR41289.1]
  NXV93_20170 [UVR42433.1]
PL13
  NXV93_14020 [UVR41316.1]
PL15
  NXV93_09845 [UVR45239.1]
PL29
  NXV93_07010 [UVR44741.1]
PL35
  NXV93_05825 [UVR44524.1]
  NXV93_05830 [UVR44525.1]
PL40
  NXV93_14600 [UVR41423.1]
PL42
  NXV93_08685 [UVR45041.1]
PLnc
  NXV93_05115 [UVR44399.1]
  NXV93_05090 [UVR44394.1]
CE4
  NXV93_10500 [UVR45359.1]
  NXV93_06230 [UVR44597.1]
CE6+CBM48+CEnc
  NXV93_08415 [UVR44990.1]
CE7
  NXV93_03525 [UVR44119.1]
  NXV93_06805 [UVR44702.1]
  NXV93_09055 [UVR45105.1]
CE8
  NXV93_09185 [UVR45128.1]
  NXV93_09210 [UVR45132.1]
  NXV93_11475 [UVR45543.1]
  NXV93_11545 [UVR45556.1]
  NXV93_11445 [UVR45537.1]
CE9
  NXV93_20610 (NagA) [UVR42513.1]
  NXV93_08235 (NagA) [UVR44957.1]
CE11
  NXV93_12015 [UVR45637.1]
CE12
  NXV93_11655 [UVR45575.1]
CE12+CE12
  NXV93_11750 [UVR45588.1]
CE12+CE8
  NXV93_11450 [UVR45538.1]
CE19
  NXV93_17900 [UVR42013.1]
CE20
  NXV93_05080 [UVR44392.1]
  NXV93_05815 [UVR44522.1]
  NXV93_08485 [UVR45004.1]
  NXV93_18345 [UVR42098.1]
  NXV93_07600 [UVR44842.1]
  NXV93_16025 [UVR41676.1]
  NXV93_04530 [UVR44289.1]
  NXV93_11360 [UVR45520.1]
CE20+GH105
  NXV93_11790 [UVR45595.1]
CEnc
  NXV93_09345 [UVR45156.1]
CBM6
  NXV93_14635 [UVR41428.1]
CBM20+CBM20+GH77
  NXV93_00020 [UVR43512.1]
CBM35
  NXV93_01580 [UVR43795.1]
CBM50
  NXV93_18605 [UVR42146.1]
  NXV93_10360 [UVR45333.1]
CBM50+CBM50+CBM50
  NXV93_21095 [UVR42593.1]
CBM61+GH53
  NXV93_00370 [UVR43579.1]
CBM62
  NXV93_07970 [UVR44909.1]
CBM93+GH33
  NXV93_16120 [UVR41692.1]
CBM98+CBM48+GH13
  NXV93_08785 [UVR45060.1]
CBMnc
  NXV93_11890 (fragment) [UVR45614.1]